Path2Models BMID000000140317: Histidine metabolism
Organism: Equus caballus
16 reactions and 22 genes.
The model assigns no subsystems; reactions are grouped by the KEGG pathway of their KEGG reaction, so a group may be only a fragment of its pathway. Arrows are two-way because the pipeline did not curate directions.

reaction | equation | compartment | EC | gene rule | PMID
4,5-Dihydro-4-oxo-5-imidazolepropanoate hydro-lyase | H(+) + 4-Imidazolone-5-propanoate <=> H(+) + H2O + trans-urocanate | intracellular | 4.2.1.49 | UROC1 | -
L-histidine ammonia-lyase (urocanate-forming) | NH4(+) + trans-urocanate <=> L-histidine zwitterion | intracellular | 4.3.1.3 | HAL | -
Nalpha-(beta-alanyl)-L-histidine hydrolase | carnosine zwitterion + H2O <=> L-histidine zwitterion + beta-alanine zwitterion | intracellular | 3.4.13.18, 3.4.13.20, 3.4.13.3 | CNDP2 or CNDP1 | -
L-histidine:beta-alanine ligase (AMP-forming) | H(+) + diphosphate(3-) + AMP + carnosine zwitterion <=> L-histidine zwitterion + beta-alanine zwitterion + ATP | intracellular | 6.3.2.11 | CARNS1 | -
N(pai)-methyl-L-histidine:beta-alanine ligase (AMP-forming) | H(+) + diphosphate(3-) + AMP + anserine zwitterion <=> beta-alanine zwitterion + ATP + N(pros)-methyl-L-histidine | intracellular | 3.4.13.20, 6.3.2.11 | CARNS1 | -
S-adenosyl-L-methionine:L-histidine N-methyltransferase | H(+) + S-adenosyl-L-homocysteine + N(pros)-methyl-L-histidine <=> L-histidine zwitterion + S-adenosyl-L-methionine | intracellular | 2.1.1.- | METTL6 or HEMK1 | -
S-Adenosyl-L-methionine:histamine N-tele-methyltransferase | H(+) + S-adenosyl-L-homocysteine + N(tele)-methylhistaminium <=> S-adenosyl-L-methionine + histaminium | intracellular | 2.1.1.8 | HNMT | -
L-histidine carboxy-lyase (histamine-forming) | H(+) + L-histidine zwitterion <=> CO(2) + histaminium | intracellular | 4.1.1.22, 4.1.1.28 | DDC or HDC | -
1H-Imidazole-4-ethanamine:oxygen oxidoreductase (deaminating) (copper-containing) | H2O + dioxygen + histaminium <=> NH4(+) + imidazole-4-acetaldehyde + hydrogen peroxide | intracellular | 1.4.3.22, 1.4.3.6 | AOC1 | -
Imidazole acetaldehyde:NAD+ oxidoreductase | 2 H(+) + NADH(2-) + imidazole-4-acetate <=> imidazole-4-acetaldehyde + H2O + NAD(+) | intracellular | 1.2.1.3 | ALDH1B1 or ALDH2 or ALDH9A1 or ALDH7A1 or ALDH3A2 | -
3-Methylimidazole acetaldehyde:NAD+ oxidoreductase | H2O + 1-methylimidazole-4-acetaldehyde + NAD(+) <=> H(+) + H(+) + NADH(2-) + 3-Methylimidazoleacetic acid | intracellular | 1.2.1.5 | ALDH3B1 or ALDH1A3 | -
N-Methylhistamine:oxygen oxidoreductase (deaminating) (copper-containing) | H2O + N(tele)-methylhistaminium + dioxygen <=> NH4(+) + hydrogen peroxide + 1-methylimidazole-4-acetaldehyde | intracellular | 1.4.3.4 | MAOA or MAOB | -
beta-Alanyl-N(pai)-methyl-L-histidine hydrolase | H2O + anserine zwitterion <=> beta-alanine zwitterion + N(pros)-methyl-L-histidine | intracellular | 3.4.13.20, 3.4.13.5 | CNDP1 | -
N-Formyl-L-aspartate amidohydrolase | H2O + N-formyl-L-aspartate(2-) <=> formate + L-aspartate(1-) | intracellular | 3.5.1.15, 3.5.1.8 | ASPA | -
5-Formiminotetrahydrofolate:L-glutamate N-formiminotransferase | L-glutamate + 5-formimidoyltetrahydrofolate(2-) <=> N-formimidoyl-L-glutamate(1-) + (6S)-5,6,7,8-tetrahydrofolate | intracellular | 2.1.2.5, 4.3.1.4 | FTCD | -
N-Formimino-L-glutamate formiminohydrolase | H2O + N-formimidoyl-L-glutamate(1-) <=> formamide + L-glutamate | intracellular | 3.5.3.8 | FTCD | -

Genes: FTCD, UROC1, HAL, CNDP2, CNDP1, CARNS1, DDC, HDC, ALDH1B1, ALDH2, ALDH9A1, ALDH7A1, ALDH3A2, MAOA, MAOB, ALDH3B1, ALDH1A3, AOC1, HNMT, ASPA, METTL6, HEMK1